Pathway: Lysine biosynthesis - Glutamicibacter nicotianae
KEGG pathway gnc00300
Organism: Glutamicibacter nicotianae (Prokaryotes > Bacteria > Actinomycetota > Glutamicibacter)
Genes are placed on KEGG's reference pathway by orthology. The organism may not use every step.
Class: Metabolism > Amino acid metabolism

[Lysine biosynthesis, succinyl-DAP pathway, aspartate => lysine (module M00016, complete in this genome)]
1) L-Aspartate => 4-Phospho-L-aspartate. ATP + L-Aspartate <=> ADP + 4-Phospho-L-aspartate (R00480, EC 2.7.2.4). Catalysed by aspartate kinase: QQS42_01620.
2) 4-Phospho-L-aspartate => L-Aspartate 4-semialdehyde. L-Aspartate 4-semialdehyde + Orthophosphate + NADP+ <=> 4-Phospho-L-aspartate + NADPH + H+ (R02291, EC 1.2.1.11). Catalysed by aspartate-semialdehyde dehydrogenase: asd (QQS42_12025).
3) L-Aspartate 4-semialdehyde => (2S,4S)-4-Hydroxy-2,3,4,5-tetrahydrodipicolinate. L-Aspartate 4-semialdehyde + Pyruvate <=> (2S,4S)-4-Hydroxy-2,3,4,5-tetrahydrodipicolinate + H2O (R10147, EC 4.3.3.7). Catalysed by 4-hydroxy-tetrahydrodipicolinate synthase: dapA (QQS42_05400), QQS42_08100.
4) (2S,4S)-4-Hydroxy-2,3,4,5-tetrahydrodipicolinate => 2,3,4,5-Tetrahydrodipicolinate. 2,3,4,5-Tetrahydrodipicolinate + NAD+ + H2O <=> (2S,4S)-4-Hydroxy-2,3,4,5-tetrahydrodipicolinate + NADH + H+ (R04198, EC 1.17.1.8). Catalysed by 4-hydroxy-tetrahydrodipicolinate reductase: dapB (QQS42_05385). Alternatively: 2,3,4,5-Tetrahydrodipicolinate + NADP+ + H2O <=> (2S,4S)-4-Hydroxy-2,3,4,5-tetrahydrodipicolinate + NADPH + H+ (R04199, EC 1.17.1.8). Catalysed by 4-hydroxy-tetrahydrodipicolinate reductase: dapB.
5) 2,3,4,5-Tetrahydrodipicolinate => N-Succinyl-2-L-amino-6-oxoheptanedioate. Succinyl-CoA + 2,3,4,5-Tetrahydrodipicolinate + H2O <=> CoA + N-Succinyl-2-L-amino-6-oxoheptanedioate (R04365, EC 2.3.1.117). Catalysed by 2,3,4,5-tetrahydropyridine-2,6-dicarboxylate N-succinyltransferase: dapD (QQS42_11170).
6) N-Succinyl-2-L-amino-6-oxoheptanedioate <=> N-Succinyl-LL-2,6-diaminoheptanedioate. N-Succinyl-LL-2,6-diaminoheptanedioate + 2-Oxoglutarate <=> N-Succinyl-2-L-amino-6-oxoheptanedioate + L-Glutamate (R04475, EC 2.6.1.17). Catalysed by acetylornithine/N-succinyldiaminopimelate aminotransferase: QQS42_05710; N-succinyldiaminopimelate aminotransferase: QQS42_07370.
7) N-Succinyl-LL-2,6-diaminoheptanedioate => LL-2,6-Diaminoheptanedioate. N-Succinyl-LL-2,6-diaminoheptanedioate + H2O <=> Succinate + LL-2,6-Diaminoheptanedioate (R02734, EC 3.5.1.18). Catalysed by succinyl-diaminopimelate desuccinylase: dapE (QQS42_11165).
8) LL-2,6-Diaminoheptanedioate <=> meso-2,6-Diaminoheptanedioate (R02735, EC 5.1.1.7). Catalysed by diaminopimelate epimerase: dapF (QQS42_05535).
9) meso-2,6-Diaminoheptanedioate => L-Lysine. meso-2,6-Diaminoheptanedioate <=> L-Lysine + CO2 (R00451, EC 4.1.1.20). Catalysed by diaminopimelate decarboxylase: lysA (QQS42_06255), QQS42_15655.

[Further reactions]
- 2-Oxoadipate <=> L-2-Aminoadipate. L-2-Aminoadipate + 2-Oxoglutarate <=> 2-Oxoadipate + L-Glutamate (R01939, EC 2.6.1.39). Catalysed by 2-aminoadipate transaminase: QQS42_14380, QQS42_16665.
- L-2-Amino-6-oxoheptanedioate <=> meso-2,6-Diaminoheptanedioate. meso-2,6-Diaminoheptanedioate + NADP+ + H2O <=> L-2-Amino-6-oxoheptanedioate + Ammonia + NADPH + H+ (R02755, EC 1.4.1.16). Catalysed by diaminopimelate dehydrogenase: QQS42_00675.
- meso-2,6-Diaminoheptanedioate => UDP-N-acetylmuramoyl-L-alanyl-gamma-D-glutamyl-meso-2,6-diaminopimelate. ATP + UDP-N-acetylmuramoyl-L-alanyl-D-glutamate + meso-2,6-Diaminoheptanedioate <=> ADP + Orthophosphate + UDP-N-acetylmuramoyl-L-alanyl-gamma-D-glutamyl-meso-2,6-diaminopimelate (R02788, EC 6.3.2.13). Catalysed by UDP-N-acetylmuramoyl-L-alanyl-D-glutamate--2,6-diaminopimelate ligase: QQS42_10700.
- UDP-N-acetylmuramoyl-L-alanyl-gamma-D-glutamyl-meso-2,6-diaminopimelate => UDP-N-acetylmuramoyl-L-alanyl-D-glutamyl-6-carboxy-L-lysyl-D-alanyl-D-alanine. ATP + UDP-N-acetylmuramoyl-L-alanyl-gamma-D-glutamyl-meso-2,6-diaminopimelate + D-Alanyl-D-alanine <=> ADP + Orthophosphate + UDP-N-acetylmuramoyl-L-alanyl-D-glutamyl-6-carboxy-L-lysyl-D-alanyl-D-alanine (R04617, EC 6.3.2.10). Catalysed by UDP-N-acetylmuramoyl-tripeptide--D-alanyl-D-alanine ligase: murF (QQS42_10695).
- L-Homoserine <=> L-Aspartate 4-semialdehyde. L-Homoserine + NAD+ <=> L-Aspartate 4-semialdehyde + NADH + H+ (R01773, EC 1.1.1.3). Catalysed by homoserine dehydrogenase: QQS42_06260.
- L-Homoserine <=> L-Aspartate 4-semialdehyde. L-Homoserine + NADP+ <=> L-Aspartate 4-semialdehyde + NADPH + H+ (R01775, EC 1.1.1.3). Catalysed by homoserine dehydrogenase: QQS42_06260.

[Modules complete in this genome]
- Lysine biosynthesis, DAP dehydrogenase pathway, aspartate => lysine (M00526)
- Lysine biosynthesis, succinyl-DAP pathway, aspartate => lysine (M00016)
